Methionine Metabolism in Rugamonas rubra ATCC 43154
Subsystem of EMBL GEMs Rugamonas rubra ATCC 43154, a genome-scale metabolic model of Rugamonas rubra ATCC 43154. It holds 18 reactions and 17 genes.
The model file names no subsystems; reactions are grouped by the subsystem or pathway that their identifiers have in BiGG, VMH, KEGG or MetaCyc, so a group may be only a fragment of its pathway.

1. Homoserine O trans acetylase, EC 2.3.1.31
   Acetyl-CoA + L-Homoserine ⇌ CoA + O Acetyl L homoserine  (cytosol)
   Genes: WP_093390129.1

2. O acetylhomoserine  thiol  lyase, EC 2.5.1.49
   Hydrogen sulfide + O Acetyl L homoserine → Acetate + H+ + L-Homocysteine  (cytosol)
   Genes: WP_093386147.1 or WP_093387853.1 or WP_093390129.1

3. Adenosylhomocysteinase, EC 3.3.1.1
   S-Adenosyl-L-homocysteine + H2O ⇌ Adenosine + L-Homocysteine  (cytosol)
   Genes: WP_093385276.1

4. Cystathionine beta synthase, EC 4.2.1.22
   L-Homocysteine + L-Serine → L-Cystathionine + H2O  (cytosol)
   Genes: WP_093390179.1

5. Cystathionine g lyase, EC 4.4.1.1
   L-Cystathionine + H2O → 2-Oxobutanoate + L-Cysteine + Ammonium  (cytosol)
   Genes: WP_093390180.1

6. O-succinylhomoserine lyase (L-cysteine), EC 2.5.1.48
   L-Cysteine + O-Succinyl-L-homoserine → L-Cystathionine + H+ + Succinate  (cytosol)
   Genes: WP_093382468.1 or WP_093390129.1

7. Cystathionine b-lyase, EC 4.4.1.8
   L-Cystathionine + H2O → L-Homocysteine + Ammonium + Pyruvate  (cytosol)
   Genes: WP_093388764.1 or WP_093390129.1

8. Methionine synthase, EC 2.1.1.13
   5-Methyltetrahydrofolate + L-Homocysteine → H+ + L-Methionine + 5,6,7,8-Tetrahydrofolate  (cytosol)
   Genes: WP_093385595.1 or WP_093389895.1

9. Methionine adenosyltransferase, EC 2.5.1.6
   ATP + H2O + L-Methionine → S-Adenosyl-L-methionine + Phosphate + Diphosphate  (cytosol)
   Genes: WP_093385283.1

10. Cytosine 5 methyltransferase, EC 2.1.1.37
   S-Adenosyl-L-methionine + Cytosine ⇌ S-Adenosyl-L-homocysteine + H+ + 5-Methylcytosine  (cytosol)

11. S-adenosylhomocysteine nucleosidase, EC 3.2.2.9
   S-Adenosyl-L-homocysteine + H2O → Adenine + S-Ribosyl-L-homocysteine  (cytosol)
   Genes: WP_093385835.1

12. Methionine oxidation (spontaneous)
   Hydrogen peroxide + L-Methionine → H2O + L-Methionine Sulfoxide  (cytosol)
   Genes: none (spontaneous)

13. L-methionine-S-oxide reductase, EC 1.8.4.14
   L-Methionine Sulfoxide + Reduced thioredoxin → H2O + L-Methionine + Oxidized thioredoxin  (cytosol)
   Genes: WP_093382058.1 or (WP_093382058.1 and WP_093382153.1) or (WP_093382058.1 and WP_093384018.1) or (WP_093382153.1 and WP_093390513.1)

14. Methionine oxidation 2 (spontaneous)
   Hydrogen peroxide + L-Methionine → H2O + L-methionine-R-sulfoxide  (cytosol)
   Genes: none (spontaneous)

15. L-methionine-R-sulfoxide reductase, EC 1.8.4.14
   L-methionine-R-sulfoxide + Reduced thioredoxin → H2O + L-Methionine + Oxidized thioredoxin  (cytosol)
   Genes: WP_093382058.1 or WP_093390334.1 or (WP_093382153.1 and WP_093390334.1) or (WP_093384018.1 and WP_093390334.1)

16. METS, EC 2.1.1.13
   5-Methyltetrahydrofolate + L-Homocysteine → L-Methionine + 5,6,7,8-Tetrahydrofolate  (cytosol)
   Genes: WP_093385595.1 or WP_093389895.1

17. Homoserine O-succinyltransferase, EC 2.3.1.46
   L-Homoserine + Succinyl-CoA → CoA + O-Succinyl-L-homoserine  (cytosol)

18. O-succinylhomoserine lyase (H2S), EC 2.5.1.48
   Hydrogen sulfide + O-Succinyl-L-homoserine → H+ + L-Homocysteine + Succinate  (cytosol)
   Genes: WP_093390129.1

Genes: WP_093385276.1, WP_093385835.1, WP_093386147.1, WP_093387853.1, WP_093390129.1, WP_093390180.1, WP_093388764.1, WP_093390179.1, WP_093385283.1, WP_093385595.1, WP_093389895.1, WP_093382058.1, WP_093382153.1, WP_093384018.1, WP_093390513.1, WP_093390334.1, WP_093382468.1